NAD Metabolism in Virgibacillus proomii V P
Subsystem of EMBL GEMs Virgibacillus proomii V P, a genome-scale metabolic model of Virgibacillus proomii V P. It holds 5 reactions and 4 genes.
The model file names no subsystems; reactions are grouped by the subsystem or pathway that their identifiers have in BiGG, VMH, KEGG or MetaCyc, so a group may be only a fragment of its pathway.

1. Nicotinate-mononucleotide adenylyltransferase (NADS2), EC 6.3.5.1
   ATP + Deamino-NAD+ + L-Glutamine + H2O => AMP + L-Glutamate + H+ + NAD+ + Diphosphate  (cytosol)
   Genes: WP_077321114.1

2. Nicotinamide ribonucleotide phosphohydrolase (NMNHYD), EC 3.1.3.5
   H2O + NMN => Phosphate + N Ribosylnicotinamide C11H15N2O5  (cytosol)
   Genes: WP_077317733.1

3. Purine nucleoside phosphorylase (PNP), EC 2.4.2.1
   Phosphate + N Ribosylnicotinamide C11H15N2O5 <=> H+ + Nicotinamide + Alpha-D-Ribose 1-phosphate  (cytosol)
   Genes: WP_077317707.1 or WP_077320716.1

4. Nucleotide phosphatase (NP1), EC 2.4.2.1
   H+ + Nicotinate + Alpha-D-Ribose 1-phosphate => Phosphate + Nicotinate D-ribonucleoside  (cytosol)

5. Nicotinate D-ribonucleotide synthase (ATP) (NICRNS), EC 2.7.1.173
   ATP + Nicotinate D-ribonucleoside => ADP + H+ + Nicotinate D-ribonucleotide  (cytosol)
   Genes: WP_077317733.1

Genes: WP_077321114.1, WP_077317733.1, WP_077317707.1, WP_077320716.1